L-phenylalanine biosynthesis in Oryzomonas rubra

Class: Amino-acid biosynthesis. Proteins placed by automatic annotation (unreviewed entries).

Sub-pathway: phenylpyruvate from prephenate
Step 1 of 1: prephenate dehydratase (EC 4.2.1.51); chorismate mutase (EC 5.4.99.5). Genes: pheA (ET418_12240, A0A5A9XBG2)
  prephenate + H(+) = 3-phenylpyruvate + CO2 + H2O [RHEA:21648]
  chorismate = prephenate [RHEA:13897]
